Phosphatidylserine biosynthesis in Mesocricetus auratus

Class: Phospholipid metabolism. Proteins placed by automatic annotation (unreviewed entries).

Member: L-serine-phosphatidylethanolamine phosphatidyltransferase (EC 2.7.8.29). Genes: Ptdss2 (A0A1U7QE59)
  a 1,2-diacyl-sn-glycero-3-phosphoethanolamine + L-serine = a 1,2-diacyl-sn-glycero-3-phospho-L-serine + ethanolamine [RHEA:27606]
  1-(1Z-octadecenyl)-2-(4Z,7Z,10Z,13Z,16Z,19Z-docosahexaenoyl)-sn-glycero-3-phosphoethanolamine + L-serine = 1-(1Z-octadecenyl)-2-(4Z,7Z,10Z,13Z,16Z,19Z-docosahexaenoyl)-sn-glycero-3-phospho-L-serine + ethanolamine [RHEA:41496]
  1-hexadecanoyl-2-(9Z-octadecenoyl)-sn-glycero-3-phosphoethanolamine + L-serine = 1-hexadecanoyl-2-(9Z-octadecenoyl)-sn-glycero-3-phospho-L-serine + ethanolamine [RHEA:41484]
  1-(1Z-octadecenyl)-2-(9Z-octadecenoyl)-sn-glycero-3-phosphoethanolamine + L-serine = 1-(1Z-octadecenyl)-2-(9Z-octadecenoyl)-sn-glycero-3-phospho-L-serine + ethanolamine [RHEA:41600]
  1-(1Z-octadecenyl)-2-(5Z,8Z,11Z,14Z- eicosatetraenoyl)-sn-glycero-3-phosphoethanolamine + L-serine = 1-(1Z-octadecenyl)-2-(5Z,8Z,11Z,14Z-eicosatetraenoyl)-sn-glycero-3-phospho-L-serine + ethanolamine [RHEA:41604]
  1-octadecanoyl-2-(9Z-octadecenoyl)-sn-glycero-3-phosphoethanolamine + L-serine = 1-octadecanoyl-2-(9Z-octadecenoyl)-sn-glycero-3-phospho-L-serine + ethanolamine [RHEA:40795]
  1-hexadecanoyl-2-(4Z,7Z,10Z,13Z,16Z,19Z-docosahexaenoyl)-sn-glycero-3-phosphoethanolamine + L-serine = 1-hexadecanoyl-2-(4Z,7Z,10Z,13Z,16Z,19Z-docosahexaenoyl)-sn-glycero-3-phosphoserine + ethanolamine [RHEA:41488]
  1-octadecanoyl-2-(4Z,7Z,10Z,13Z,16Z,19Z-docosahexaenoyl)-sn-glycero-3-phosphoethanolamine + L-serine = 1-octadecanoyl-2-(4Z,7Z,10Z,13Z,16Z,19Z-docosahexaenoyl)-sn-glycero-3-phosphoserine + ethanolamine [RHEA:41492]
  1-octadecanoyl-2-(5Z,8Z,11Z,14Z)-eicosatetraenoyl-sn-glycero-3-phosphoethanolamine + L-serine = 1-octadecanoyl-2-(5Z,8Z,11Z,14Z)-eicosatetraenoyl-sn-glycero-3-phosphoserine + ethanolamine [RHEA:41500]
